Glycerophospholipid metabolism in Bacillus tequilensis

Class: Membrane lipid metabolism. Proteins placed by automatic annotation (unreviewed entries).

Member: glycerol-3-phosphate dehydrogenase [NAD(P)(+)] (EC 1.1.1.94); glycerol-3-phosphate dehydrogenase (NAD(+)) (EC 1.1.1.8). Genes: gpsA (G4P54_11955, A0A6H0WJT9)
  sn-glycerol 3-phosphate + NAD(+) = dihydroxyacetone phosphate + NADH + H(+) [RHEA:11092]
  sn-glycerol 3-phosphate + NADP(+) = dihydroxyacetone phosphate + NADPH + H(+) [RHEA:11096]
Member: heptaprenylglyceryl phosphate synthase (EC 2.5.1.n9). Genes: pcrB (G4P54_03585, A0A6H0WJW2)
  sn-glycerol 1-phosphate + all-trans-heptaprenyl diphosphate = 3-heptaprenyl-sn-glycero-1-phosphate + diphosphate [RHEA:33495]
